Clusters of the STRING functional association network
Organism: Streptomyces avermitilis

Mostly uncharacterized, incl. Purine nucleobase transport, and DSBA-like thioredoxin domain: KUN56444.1, KUN56447.1, KUN56448.1, KUN54088.1, FrnE, KUN54091.1, KUN54092.1, KUN54093.1, PbuG2, Sig52, KUN54097.1, KUN49718.1
Mixed, incl. DSBA-like thioredoxin domain, and Caprolactam degradation: KUN54088.1, FrnE, KUN54091.1, KUN54092.1, KUN54093.1
Mixed, incl. Fluoride transmembrane transport, and Transglutaminase-like superfamily: crcB, crcB-2, KUN55244.1, crcB-3, KUN55246.1, crcB2, KUN55249.1, ansP_2, ansA, aspA-2, AspC1, KUN50917.1, KUN50855.1, McjC2, KUN50388.1, McjB2, McjD
Mixed, incl. Fluoride transmembrane transport, and L-asparaginase II: KUN55244.1, crcB-3, KUN55246.1, crcB2, KUN55249.1, ansP_2, ansA
Mixed, incl. Asparagine synthase, and Fumarase C C-terminus: aspA-2, AspC1, KUN50855.1, McjC2, KUN50388.1, McjB2, McjD
Mixed, incl. Bacterial regulatory helix-turn-helix protein, lysR family, and DJ-1/PfpI family: PtpB3, KUN57149.1, KUN55556.1, KUN55557.1, BdpL, ThiJ, EchA6, KUN55581.1, KUN55061.1, KUN55069.1, AQJ43_09605, FabH5, KUN55442.1, IlvB2, BdpM, KUN55217.1, KUN55343.1, KUN54763.1, KUN54765.1, KUN54766.1, KUN54767.1, KUN54768.1, KUN54889.1, KUN54464.1, KUN53729.1, KUN53730.1, KUN53208.1, KUN52929.1, AbaB1, ptpA, KUN52933.1, KUN52934.1, KUN52935.1, SsfR, KUN52470.1, AbaB2, KUN52609.1, KUN52359.1, KUN52360.1, KUN52361.1, KUN52427.1, KUN52392.1, AQJ43_25020, KUN51875.1, KUN51876.1, KUN51877.1, KUN51196.1, KUN51197.1, KUN50894.1, KUN50742.1, KUN50743.1, KUN50744.1, KUN50664.1
Mixed, incl. Bacterial regulatory helix-turn-helix protein, lysR family, and DJ-1/PfpI family: PtpB3, KUN57149.1, KUN55556.1, KUN55557.1, BdpL, ThiJ, EchA6, KUN55581.1, KUN55061.1, KUN55069.1, AQJ43_09605, FabH5, KUN55442.1, IlvB2, BdpM, KUN55217.1, KUN55343.1, KUN54464.1, KUN53729.1, KUN53730.1, KUN53208.1, KUN52929.1, AbaB1, ptpA, KUN52933.1, KUN52934.1, KUN52935.1, SsfR, KUN52470.1, AbaB2, KUN52609.1, KUN52359.1, KUN52360.1, KUN52361.1, KUN52427.1, KUN52392.1, AQJ43_25020, KUN51875.1, KUN51196.1, KUN51197.1, KUN50894.1, KUN50742.1, KUN50743.1, KUN50744.1, KUN50664.1
Bacterial regulatory helix-turn-helix protein, lysR family, and Blockage of phagosome acidification: PtpB3, KUN55061.1, KUN55069.1, KUN55217.1, KUN55343.1, KUN54464.1, KUN53729.1, KUN53730.1, KUN53208.1, KUN52929.1, AbaB1, ptpA, KUN52933.1, KUN52934.1, KUN52935.1, SsfR, KUN52470.1, AbaB2, KUN52609.1, KUN52359.1, KUN52360.1, KUN52361.1, AQJ43_25020, KUN51875.1, KUN51196.1, KUN51197.1, KUN50894.1, KUN50742.1, KUN50743.1, KUN50744.1, KUN50664.1
Bacterial regulatory helix-turn-helix protein, lysR family, and Voltage-dependent anion channel: KUN55061.1, KUN55069.1, KUN55217.1, KUN55343.1, KUN54464.1, KUN53729.1, KUN53730.1, KUN53208.1, KUN52470.1, AbaB2, KUN52609.1, AQJ43_25020, KUN51875.1, KUN51196.1, KUN51197.1, KUN50894.1, KUN50742.1, KUN50743.1, KUN50744.1, KUN50664.1
Bacterial regulatory helix-turn-helix protein, lysR family: KUN55061.1, KUN55069.1, KUN55217.1, KUN55343.1, KUN54464.1, KUN53208.1, KUN52609.1, AQJ43_25020, KUN51875.1, KUN50894.1, KUN50664.1
Transcription regulator HTH, LysR: KUN55069.1, KUN55217.1, KUN55343.1, KUN52609.1, AQJ43_25020, KUN51875.1
Methyltransferase domain, and LysR substrate binding domain: KUN51196.1, KUN51197.1, KUN50742.1, KUN50743.1, KUN50744.1
Mixed, incl. Mycobacterial 4 TMS phage holin, superfamily IV, and IclR helix-turn-helix domain: KUN52929.1, AbaB1, KUN52933.1, KUN52934.1, KUN52935.1, SsfR
Mixed, incl. SNF2 Helicase protein , and Fatty acid desaturase: KUN54999.1, HelZ2, FadS1, KUN55427.1, AQJ43_29660, HelZ1, KUN51061.1, KUN51062.1
Mixed, incl. DJ-1/PfpI family, and YqgF/RNase H-like domain: KUN57149.1, KUN55556.1, KUN55557.1, BdpL, ThiJ, EchA6, KUN55581.1, AQJ43_09605, FabH5, KUN55442.1, IlvB2, BdpM, KUN52427.1, KUN52392.1
Mixed, incl. MftR, C-terminal, and Thioesterase domain: KUN57149.1, AQJ43_09605, FabH5, KUN55442.1, IlvB2, BdpM, KUN52427.1, KUN52392.1
Mixed, incl. YqgF/RNase H-like domain, and DJ-1/PfpI: KUN55556.1, KUN55557.1, BdpL, ThiJ, EchA6, KUN55581.1
Mixed, incl. Protein of unknown function DUF6479, and LysE type translocator: KUN54765.1, KUN54766.1, KUN54767.1, KUN54768.1, KUN54889.1
Mixed, incl. DNA binding HTH domain, AraC-type, and Peptidyl-threonine dephosphorylation: KUN56252.1, BdpB, KUN54024.1, KUN54667.1, KUN54025.1, BdpI, KUN54547.1, KUN54548.1, Rnr, KUN54550.1, BdpD, BlaB1, KUN50291.1, KUN50292.1
Mixed, incl. Transcription regulator HTH-like, and Aldo-keto reductase (NADP) activity: BdpI, KUN54547.1, KUN54548.1, Rnr, KUN50291.1, KUN50292.1
Mixed, incl. Aldo/keto reductase family, and Phenol-containing compound catabolic process: KUN56235.1, KUN56890.1, MdmB, KUN56926.1, KUN57016.1, KUN57017.1, KUN57171.1, KUN57018.1, KUN57019.1, KUN57020.1, PbuG1, KUN57022.1, CtpE, KUN55635.1, KUN55636.1, KUN55637.1, KUN55742.1, KUN55871.1, KUN55875.1, KUN56005.1, KUN54995.1, KUN55171.1, KUN55172.1, KUN55173.1, KUN55376.1, AQJ43_11155, KUN54808.1, KUN54809.1, KUN54701.1, KUN54316.1, KUN54319.1, KUN53384.1, KUN53385.1, KUN53386.1, KUN53387.1, KUN53388.1, KUN53424.1, KUN53425.1, KUN53426.1, KUN52785.1, KUN51791.1, KUN51792.1, HpcE, KUN51367.1, KUN51368.1, KUN51369.1, KUN51286.1, KUN51287.1, KUN51289.1, KUN51290.1, KUN51291.1, KUN51152.1, KUN51153.1, KUN51154.1, KUN50768.1, KUN50770.1, KUN50771.1, ArsB, KUN49802.1, KUN49812.1
Mixed, incl. Aldo/keto reductase family, and Phenol-containing compound catabolic process: KUN56890.1, KUN55635.1, KUN55636.1, KUN55637.1, KUN55742.1, KUN55871.1, KUN55875.1, KUN56005.1, KUN54995.1, KUN55171.1, KUN55172.1, KUN55173.1, KUN55376.1, KUN53384.1, KUN53385.1, KUN53386.1, KUN53387.1, KUN53388.1, KUN53424.1, KUN53425.1, KUN53426.1, KUN51791.1, KUN51792.1, HpcE, KUN51367.1, KUN51368.1, KUN51369.1, KUN51286.1, KUN51287.1, KUN51289.1, KUN51290.1, KUN51291.1, KUN51152.1, KUN51153.1, KUN51154.1, KUN50770.1, KUN50771.1, KUN49802.1, KUN49812.1
Mixed, incl. Aldo/keto reductase family, and Sodium Bile acid symporter family: KUN56890.1, KUN55742.1, KUN55871.1, KUN55875.1, KUN56005.1, KUN54995.1, KUN55376.1, KUN53424.1, KUN53425.1, KUN53426.1, KUN51367.1, KUN51368.1, KUN51369.1, KUN51286.1, KUN51287.1, KUN51289.1, KUN51290.1, KUN51291.1, KUN50770.1, KUN50771.1, KUN49802.1, KUN49812.1
Mixed, incl. Aldo/keto reductase family, and Sodium Bile acid symporter family: KUN56890.1, KUN55742.1, KUN55871.1, KUN55875.1, KUN56005.1, KUN54995.1, KUN55376.1, KUN53424.1, KUN53425.1, KUN53426.1, KUN50770.1, KUN50771.1, KUN49802.1, KUN49812.1
Mixed, incl. Aldo-keto reductase, and Aldo-keto reductase (NADP) activity: KUN56890.1, KUN55742.1, KUN54995.1, KUN55376.1, KUN53424.1, KUN53425.1, KUN53426.1
Ectoine catabolic process, and ABC transporter type 1, transmembrane domain: KUN51286.1, KUN51287.1, KUN51289.1, KUN51290.1, KUN51291.1
Mixed, incl. Phenol-containing compound catabolic process, and Aldo-keto reductase: KUN55171.1, KUN55172.1, KUN55173.1, KUN53384.1, KUN53385.1, KUN53386.1, KUN53387.1, KUN53388.1, KUN51791.1, KUN51792.1, HpcE
Mixed, incl. Lignin metabolic process, and L-rhamnose mutarotase: KUN55171.1, KUN53384.1, KUN53385.1, KUN53386.1, KUN53387.1, KUN53388.1
Mostly uncharacterized, incl. 2-5-RNA ligase activity, and Cation/H+ exchanger, CPA1 family: KUN56235.1, MdmB, KUN56926.1, KUN57016.1, KUN57017.1, KUN57171.1, KUN57018.1, KUN57019.1, KUN57020.1, PbuG1, KUN57022.1, CtpE, AQJ43_11155, KUN54808.1, KUN54809.1, KUN54701.1, KUN54316.1, KUN54319.1, KUN52785.1, KUN50768.1, ArsB
Mixed, incl. 2-5-RNA ligase activity, and Cation/H+ exchanger, CPA1 family: KUN56235.1, KUN57016.1, KUN57017.1, KUN57171.1, KUN57018.1, KUN57019.1, KUN57020.1, PbuG1, KUN57022.1, CtpE, KUN54701.1, KUN54316.1, KUN54319.1, KUN52785.1, KUN50768.1, ArsB
Mixed, incl. 2-5-RNA ligase activity, and E1-E2 ATPase: KUN57018.1, KUN57019.1, KUN57020.1, PbuG1, KUN57022.1, CtpE, KUN50768.1
Mixed, incl. Cation/H+ exchanger, CPA1 family, and Arsenite transport: KUN56235.1, KUN54701.1, KUN54316.1, KUN54319.1, KUN52785.1, ArsB
Mixed, incl. Horizontal gene transfer, and Peptidase C14, caspase domain: MdmB, KUN56926.1, AQJ43_11155, KUN54808.1, KUN54809.1
Mostly uncharacterized, incl. Rhomboid family, and Bacterial transferase hexapeptide (six repeats): KUN56240.1, RimJ, KUN56821.1, KUN55131.1, KUN55132.1, KUN55133.1, KUN55134.1, KUN54245.1, KUN54692.1, KUN54435.1, HtpX2, KUN54436.1, KUN54564.1, KUN54565.1, KUN54566.1, KUN54567.1, KUN54568.1, KUN54569.1, KUN54570.1, WbpY, KUN54572.1, KUN53651.1, KUN53174.1, KUN53175.1, KUN53254.1, KUN53255.1, KUN53176.1, KUN53177.1, KUN53180.1, KUN53181.1, KUN53182.1, KUN53183.1, KUN52877.1, KUN51723.1, KUN51725.1, KUN51726.1, KUN50828.1, KUN50829.1, KUN50642.1, KUN49801.1
Mostly uncharacterized, incl. Bacterial transferase hexapeptide (six repeats), and Methyltransferase domain: KUN55131.1, KUN55132.1, KUN55133.1, KUN55134.1, KUN54564.1, KUN54565.1, KUN54566.1, KUN54567.1, KUN54568.1, KUN54569.1, KUN54570.1, WbpY, KUN54572.1, KUN53174.1, KUN53175.1, KUN53254.1, KUN53255.1, KUN53176.1, KUN53177.1, KUN53180.1, KUN53181.1, KUN53182.1, KUN53183.1, KUN49801.1
Mostly uncharacterized, incl. Methyltransferase domain, and Cationic antimicrobial peptide (CAMP) resistance: KUN55131.1, KUN55132.1, KUN55133.1, KUN55134.1, KUN54564.1, KUN54565.1, KUN54566.1, KUN54567.1, KUN54568.1, KUN54569.1, KUN54570.1, WbpY, KUN54572.1
Mixed, incl. Methyltransferase domain, and Cationic antimicrobial peptide (CAMP) resistance: KUN54564.1, KUN54565.1, KUN54566.1, KUN54567.1, KUN54568.1
Mixed, incl. Cell cycle, and Penicillin binding: KUN56179.1, PtpA3, KUN57076.1, KUN56181.1, FtsW4, Pbp1, Pbp3, Pbp4, mltG, Pbp11, KUN54321.1, KUN54322.1, sepF2, KUN54324.1, KUN54325.1, ftsZ, ftsQ, murG, FtsW1, murD, mraY, murF, murE, FtsI, KUN54335.1, MraW, KUN54338.1, KUN54339.1, KUN54340.1, mltG-2, KUN53413.1, Pbp12, Pbp5, murB, alr, KUN52284.1, KUN52285.1, KUN52287.1, KUN52288.1, FtsW2, Pbp10, MreD, MreC, MreB1, KUN52295.1, KUN52298.1, KUN52026.1, ftsE, FtsX, KUN52041.1, murA, Pbp9, Pbp8, ddl, MurA2, murC, KUN50478.1, KUN50557.1, MreB2, KUN46950.1
Mixed, incl. Cell cycle, and Penicillin binding: Pbp3, Pbp4, mltG, Pbp11, KUN54321.1, KUN54322.1, sepF2, KUN54324.1, KUN54325.1, ftsZ, ftsQ, murG, FtsW1, murD, mraY, murF, murE, FtsI, KUN54335.1, MraW, KUN54338.1, KUN54339.1, KUN54340.1, mltG-2, KUN53413.1, Pbp12, Pbp5, murB, alr, KUN52284.1, KUN52285.1, KUN52287.1, KUN52288.1, FtsW2, Pbp10, MreD, MreC, MreB1, KUN52295.1, KUN52298.1, KUN52026.1, ftsE, FtsX, KUN52041.1, murA, Pbp9, Pbp8, ddl, MurA2, murC, KUN50478.1, KUN50557.1, MreB2, KUN46950.1
Mixed, incl. Bacterial transferase hexapeptide (six repeats), and Aminoacyl-tRNA editing domain: KUN53174.1, KUN53175.1, KUN53254.1, KUN53255.1, KUN53176.1, KUN53177.1, KUN53180.1, KUN53181.1, KUN53182.1, KUN53183.1, KUN49801.1
